L-proline degradation into L-glutamate in Mycobacterium lehmannii

Class: Amino-acid degradation. Proteins placed by automatic annotation (unreviewed entries).

Sub-pathway: L-glutamate from L-proline
Step 1 of 2: proline dehydrogenase (EC 1.5.5.2). Genes: AU192_19195 (A0A101A676)
  L-proline + a quinone = (S)-1-pyrroline-5-carboxylate + a quinol + H(+) [RHEA:23784]
Step 2 of 2: L-glutamate gamma-semialdehyde dehydrogenase (EC 1.2.1.88). Genes: AU192_19200 (A0A101A6T2)
  L-glutamate 5-semialdehyde + NAD(+) + H2O = L-glutamate + NADH + 2 H(+) [RHEA:30235]
